Riboflavin metabolism in unclassified Clostridiales Family XIII. Incertae Sedis (metagenomic species pangenome msp_0707)
Subsystem of Gut microbiome atlas model msp_0707, a genome-scale metabolic model of unclassified Clostridiales Family XIII. Incertae Sedis (metagenomic species pangenome msp_0707). It holds 10 reactions.
The model file names no subsystems; reactions are grouped by the subsystem or pathway that their identifiers have in BiGG, VMH, KEGG or MetaCyc, so a group may be only a fragment of its pathway.

- 3 H2O + GTP -> PPi + Formate + H+ + 2,5-Diamino-6-(5'-phosphoribosylamino)-4-pyrimidineone in the cytosol. GTP 7,8-8,9-dihydrolase (pyrophosphate-forming) (EC 3.5.4.25), no gene assigned.
- H2O + H+ + 2,5-Diamino-6-(5'-phosphoribosylamino)-4-pyrimidineone -> NH3 + 5-Amino-6--5-phosphoribosylaminouracil in the cytosol. 2,5-Diamino-6-hydroxy-4-(5-phosphoribosylamino)-pyrimidine (EC 3.5.4.26), no gene assigned.
- NADPH + H+ + 5-Amino-6--5-phosphoribosylaminouracil -> NADP + 5-Amino-6--5-phosphoribitylaminouracil in the cytosol. 5-amino-6-(5-phosphoribitylamino)uracil:NADP+ 1'-oxidoreductase (EC 1.1.1.193), no gene assigned.
- H2O + 5-Amino-6--5-phosphoribitylaminouracil -> Phosphate + H+ + 4--1-D-Ribitylamino-5-aminouracil in the cytosol. pyrimidine phosphatase (EC 3.1.3.-), no gene assigned.
- 4--1-D-Ribitylamino-5-aminouracil + 3-4-dihydroxy-2-butanone4-phosphate <-> 2 H2O + Phosphate + H+ + 6-7-Dimethyl-8--1-D-ribityllumazine in the cytosol. 6,7-Dimethyl-8-(1-D-ribityl)lumazine:6,7-dimethyl-8-(1-D-ribityl) (EC 2.5.1.9), no gene assigned.
- 2 6-7-Dimethyl-8--1-D-ribityllumazine -> Riboflavin + 4--1-D-Ribitylamino-5-aminouracil in the cytosol. 6,7-Dimethyl-8-(1-D-ribityl)lumazine:6,7-dimethyl-8-(1-D-ribityl) (EC 2.5.1.9), no gene assigned.
- ATP + Riboflavin -> ADP + FMN in the cytosol. ATP:riboflavin 5'-phosphotransferase (EC 2.7.1.26), no gene assigned.
- ATP + FMN -> PPi + FAD in the cytosol. ATP:FMN adenylyltransferase (EC 2.7.7.2), no gene assigned.
- H2O + FMN -> Phosphate + H+ + Riboflavin in the cytosol. Riboflavin-5-phosphate phosphohydrolase (acid optimum) (EC 3.1.3.2), no gene assigned.
- D-Ribulose5-phosphate -> Formate + H+ + 3-4-dihydroxy-2-butanone4-phosphate in the cytosol. 3,4-Dihydroxy-2-butanone 4-phosphate synthase (EC 4.1.99.12), no gene assigned.